# Ribosome - Anarhichas minor (spotted wolffish)
KEGG pathway amir03010
Organism: Anarhichas minor (spotted wolffish) (Eukaryotes > Animals > Fishes > other Teleostei)
Projected from a reference pathway through KEGG orthologs, so not all of it need apply to this organism.
Only part of this genome's gene assignments is listed here.
Class: Genetic Information Processing > Translation

## Genes
* mrpl11 (142963109): large subunit ribosomal protein L11 [K02867]
* rpl11 (142965171): large subunit ribosomal protein L11e [K02868]
* rpl12 (142934249): large subunit ribosomal protein L12e [K02870]
* mrpl14 (142932680): large subunit ribosomal protein L14 [K02874]
* rpl15 (142972030): large subunit ribosomal protein L15e [K02877]
* mrpl16 (142933782): large subunit ribosomal protein L16 [K02878]
* rpl18a (142970787): large subunit ribosomal protein L18Ae [K02882]
* rpl21 (142937339): large subunit ribosomal protein L21e [K02889]
* mrpl23 (142947318): large subunit ribosomal protein L23 [K02892]
* mrpl24 (142965269): large subunit ribosomal protein L24 [K02895]
* rpl26 (142962583): large subunit ribosomal protein L26e [K02898]
* rpl27 (142945148): large subunit ribosomal protein L27e [K02901]
* mrpl28 (142959542): large subunit ribosomal protein L28 [K02902]
* rpl28 (142946861): large subunit ribosomal protein L28e [K02903]
* mrpl3 (142965280): large subunit ribosomal protein L3 [K02906]
* rpl30 (142965116): large subunit ribosomal protein L30e [K02908]
* rpl31 (142952630): large subunit ribosomal protein L31e [K02910]
* mrpl33 (142968379): large subunit ribosomal protein L33 [K02913]
* rpl34 (142971775): large subunit ribosomal protein L34e [K02915]
* 142957587: large subunit ribosomal protein L35e [K02918]
* rpl36 (142935128): large subunit ribosomal protein L36e [K02920]
* rpl39 (142962746): large subunit ribosomal protein L39e [K02924]
* uba52 (142946745): ubiquitin-large subunit ribosomal protein L40e [K02927]
* rpl7a (142944822): large subunit ribosomal protein L7Ae [K02936]
* rpl8 (142938567): large subunit ribosomal protein L8e [K02938]
* rplp1 (142964938): large subunit ribosomal protein LP1 [K02942]
* rplp2b (142969829): large subunit ribosomal protein LP2 [K02943]
* mrps12 (142934079): small subunit ribosomal protein S12 [K02950]
* rps12 (142941859): small subunit ribosomal protein S12e [K02951]
* mrps14 (142956358): small subunit ribosomal protein S14 [K02954]
* rps15 (142956626): small subunit ribosomal protein S15e [K02958]
* rps16 (142971206): small subunit ribosomal protein S16e [K02960]
* rps18 (142939153): small subunit ribosomal protein S18e [K02964]
* rps19 (142969315): small subunit ribosomal protein S19e [K02966]
* rps20 (142971884): small subunit ribosomal protein S20e [K02969]
* mrps21 (142965399): small subunit ribosomal protein S21 [K02970]
* rps21 (142955646): small subunit ribosomal protein S21e [K02971]
* rps24 (142932711): small subunit ribosomal protein S24e [K02974]
* rps27a (142934566): ubiquitin-small subunit ribosomal protein S27Ae [K02977]
* rps27l (142947501): small subunit ribosomal protein S27e [K02978]
* rps27.1 (142965137): small subunit ribosomal protein S27e [K02978]
* rps27.2 (142969323): small subunit ribosomal protein S27e [K02978]
* rps28 (142956713): small subunit ribosomal protein S28e [K02979]
* rps29 (142942387): small subunit ribosomal protein S29e [K02980]
* rps3a (142949655): small subunit ribosomal protein S3Ae [K02984]
* rps4x (142950763): small subunit ribosomal protein S4e [K02987]
* mrps6 (142932823): small subunit ribosomal protein S6 [K02990]
* rps6 (142949554): small subunit ribosomal protein S6e [K02991]
* mrps7 (142944903): small subunit ribosomal protein S7 [K02992]
* rps7 (142942062): small subunit ribosomal protein S7e [K02993]
* rps8a (142956527): small subunit ribosomal protein S8e [K02995]
* rpsa (142940854): small subunit ribosomal protein SAe [K02998]
* rack1 (142962775): guanine nucleotide-binding protein subunit beta-2-like 1 protein [K14753]
* mrps25 (142959066): small subunit ribosomal protein S25 [K17404]
* mrps33 (142955367): small subunit ribosomal protein S33 [K17411]
* mrpl43 (142952078): large subunit ribosomal protein L43 [K17424]
* DL786_mgr02 (36838981): mitochondrial 12S ribosomal RNA [K26191]
